One subsystem of 441162.11 (emmamglass/ProbioticsAndWomensHealth), a genome-scale metabolic model of Burkholderia oklahomensis C6786: 10 reactions and 12 genes.
The model file names no subsystems; reactions are grouped by the subsystem or pathway that their identifiers have in BiGG, VMH, KEGG or MetaCyc, so a group may be only a fragment of its pathway.
Identifiers like bpy:Bphyt_4720 are KEGG genes, often of other species, which seem to stand in for this genome's matching genes.

- Acetoacetate + ATP + CoA => Acetoacetyl-CoA + PPi + AMP + H+ in the cytosol. Acetoacetate:CoA ligase (AMP-forming) (EC 6.2.1.16), encoded by bpy:Bphyt_4720.
- (S,S)-2,3-Butanediol + NAD <=> NADH + H+ + ACTN in the cytosol. (S,S)-Butane-2,3-diol:NAD+ oxidoreductase (EC 1.1.1.76), encoded by haj:DU500_11475 or bok:DM82_1520 or kfl:Kfla_1577 or bok:DM82_3212 or smag:AN936_17990.
- ACTN + NAD <=> DTYL + NADH + H+ in the cytosol. Acetoin:NAD+ oxidoreductase (EC 1.1.1.-, 1.1.1.304, 1.1.1.5), encoded by haj:DU500_11475 or bok:DM82_1520 or kfl:Kfla_1577 or bok:DM82_3212 or smag:AN936_17990.
- (-)-acetoin + NAD <=> NADH + H+ + DTYL in the cytosol. (R)-Acetoin:NAD+ oxidoreductase (EC 1.1.1.303), encoded by haj:DU500_11475 or bok:DM82_1520.
- BDOH + NAD <=> NADH + H+ + ACTN in the cytosol. (R,R)-Butane-2,3-diol:NAD+ oxidoreductase (EC 1.1.1.4), encoded by haj:DU500_11475 or bok:DM82_1520.
- D-Malate + NAD <=> NADH + CO2 + Pyruvate in the cytosol. (R)-Malate:NAD+ oxidoreductase (decarboxylating) (EC 1.1.1.83), encoded by boc:BG90_4078.
- (R)-3-((R)-3-Hydroxybutanoyloxy)butanoate + H2O => 2 (R)-3-Hydroxybutanoate + H+ in the cytosol. (R)-3-((R)-3-Hydroxybutanoyloxy)-butanoate hydroxybutanoylhydrolase (EC 3.1.1.22), encoded by bok:DM82_2381.
- NADH + H+ + 4-Oxobutanoate <=> 4-Hydroxybutanoate + NAD in the cytosol. 4-Hydroxybutanoate:NAD+ oxidoreductase (EC 1.1.1.61, 1.2.1.16), encoded by bok:DM82_940.
- Butanal + NAD + CoA <=> NADH + H+ + Butyryl-CoA in the cytosol. butanal dehydrogenase (EC 1.2.1.10, 1.2.1.57, 1.2.1.87), encoded by bok:DM82_6080.
- Phosphate + Butyryl-CoA <=> Butanoylphosphate + CoA in the cytosol. Butanoyl-Coa:Phosphate Butanoyltransferase (EC 2.3.1.19), encoded by gem:GM21_1110 or cni:Calni_0776.

Subsystem: Butanoate metabolism